L-arginine biosynthesis in Methanothrix thermoacetophila PT

Class: Amino-acid biosynthesis. Proteins placed by automatic annotation (unreviewed entries).

Sub-pathway: L-ornithine and N-acetyl-L-glutamate from L-glutamate and N(2)-acetyl-L-ornithine (cyclic)
Step 1 of 1: glutamate N-acetyltransferase (EC 2.3.1.35). Genes: argJ (Mthe_0491, A0B6F8)
  N(2)-acetyl-L-ornithine + L-glutamate = N-acetyl-L-glutamate + L-ornithine [RHEA:15349]

Sub-pathway: N(2)-acetyl-L-ornithine from L-glutamate
Step 4 of 4: acetylornithine transaminase (EC 2.6.1.11). Genes: argD (Mthe_0313, A0B5Y4)
  N(2)-acetyl-L-ornithine + 2-oxoglutarate = N-acetyl-L-glutamate 5-semialdehyde + L-glutamate [RHEA:18049]

Sub-pathway: carbamoyl phosphate from bicarbonate
Step 1 of 1: carbamoyl-phosphate synthase (glutamine-hydrolyzing) (EC 6.3.5.5). Genes: carA (Mthe_1255, A0B8L0)
  hydrogencarbonate + L-glutamine + 2 ATP + H2O = carbamoyl phosphate + L-glutamate + 2 ADP + phosphate + 2 H(+) [RHEA:18633]
  L-glutamine + H2O = L-glutamate + NH4(+) [RHEA:15889]

Sub-pathway: L-arginine from L-ornithine and carbamoyl phosphate
Step 1 of 3: ornithine carbamoyltransferase (EC 2.1.3.3). Genes: argF (Mthe_0975, A0B7T6)
  carbamoyl phosphate + L-ornithine = L-citrulline + phosphate + H(+) [RHEA:19513]
Step 2 of 3: argininosuccinate synthase (EC 6.3.4.5). Genes: argG (Mthe_1445, A0B945)
  L-citrulline + L-aspartate + ATP = 2-(N(omega)-L-arginino)succinate + AMP + diphosphate + H(+) [RHEA:10932]
